A KEGG organism pathway
Organism: Coprococcus eutactus (Prokaryotes > Bacteria > Clostridia > Coprococcus)
Derived from the reference map by orthology, which does not show that the pathway is active here.

Reaction sequence 1:
(1) 3-Phospho-D-glycerate => 3-Phosphonooxypyruvate. 3-Phospho-D-glycerate + NAD+ <=> 3-Phosphonooxypyruvate + NADH + H+ (R01513, EC 1.1.1.95). Catalysed by D-3-phosphoglycerate dehydrogenase / 2-oxoglutarate reductase: LK421_01730.
(2) 3-Phosphonooxypyruvate => O-Phospho-L-serine. O-Phospho-L-serine + 2-Oxoglutarate <=> 3-Phosphonooxypyruvate + L-Glutamate (R04173, EC 2.6.1.52). Catalysed by phosphoserine aminotransferase: serC (LK421_01735).
(3) O-Phospho-L-serine => L-Serine. O-Phospho-L-serine + H2O <=> L-Serine + Orthophosphate (R00582, EC 3.1.3.3). Catalysed by phosphoserine / homoserine phosphotransferase: thrH (LK421_11430).

Reaction sequence 2 (genes listed for only part of it):
(1) D-Ribulose 5-phosphate + Formaldehyde => D-arabino-Hex-3-ulose 6-phosphate. Reaction R05338. No gene is listed for this step.
(2) D-arabino-Hex-3-ulose 6-phosphate => D-Fructose 6-phosphate. Reaction R05339. No gene is listed for this step.
(3) D-Fructose 6-phosphate => D-Fructose 1,6-bisphosphate. ATP + D-Fructose 6-phosphate <=> ADP + D-Fructose 1,6-bisphosphate (R00756, EC 2.7.1.11). Catalysed by 6-phosphofructokinase 1: LK421_09740; ATP-dependent phosphofructokinase / diphosphate-dependent phosphofructokinase: LK421_02835, LK421_07695.
(4) D-Fructose 1,6-bisphosphate <=> D-Glyceraldehyde 3-phosphate. D-Fructose 1,6-bisphosphate <=> Glycerone phosphate + D-Glyceraldehyde 3-phosphate (R01068, EC 4.1.2.13). Catalysed by fructose-bisphosphate aldolase, class II: fba (LK421_07000).

Further reactions:
Glycine => L-Serine. 5,10-Methylenetetrahydrofolate + Glycine + H2O <=> Tetrahydrofolate + L-Serine (R00945, EC 2.1.2.1). Catalysed by glycine hydroxymethyltransferase: LK421_03305, LK421_09865.
Hydroxypyruvate => D-Glycerate. D-Glycerate + NAD+ <=> Hydroxypyruvate + NADH + H+ (R01388, EC 1.1.1.29). Catalysed by glycerate dehydrogenase: LK421_06175.
2-Phospho-D-glycerate <=> Phosphoenolpyruvate. 2-Phospho-D-glycerate <=> Phosphoenolpyruvate + H2O (R00658, EC 4.2.1.11). Catalysed by enolase 1/2/3: eno (LK421_09810).
Acetate <=> Acetyl phosphate. ATP + Acetate <=> ADP + Acetyl phosphate (R00315, EC 2.7.2.1). Catalysed by acetate kinase: LK421_00185.
Acetyl phosphate <=> Acetyl-CoA. Acetyl-CoA + Orthophosphate <=> CoA + Acetyl phosphate (R00230, EC 2.3.1.8). Catalysed by phosphate acetyltransferase: pta (LK421_00180).
Acetate <=> Acetyl-CoA. ATP + Acetate + CoA <=> AMP + Diphosphate + Acetyl-CoA (R00235, EC 6.2.1.1). Catalysed by acetyl-CoA synthetase: LK421_05995.
L-Serine => 5,10-Methylenetetrahydromethanopterin. L-Serine + 5,6,7,8-Tetrahydromethanopterin <=> 5,10-Methylenetetrahydromethanopterin + Glycine + H2O (R09099, EC 2.1.2.1). Catalysed by glycine hydroxymethyltransferase: LK421_03305, LK421_09865.
2-Phospho-D-glycerate <=> 3-Phospho-D-glycerate (R01518, EC 5.4.2.12). Catalysed by 2,3-bisphosphoglycerate-independent phosphoglycerate mutase: gpmI (LK421_13540).
Acetyl-CoA => Pyruvate. 2 Reduced ferredoxin + Acetyl-CoA + CO2 + 2 H+ <=> 2 Oxidized ferredoxin + Pyruvate + CoA (R01196, EC 1.2.7.1). Catalysed by pyruvate ferredoxin oxidoreductase alpha subunit: porA (LK421_02440); pyruvate ferredoxin oxidoreductase beta subunit: LK421_02445; pyruvate ferredoxin oxidoreductase delta subunit: LK421_02435; pyruvate ferredoxin oxidoreductase gamma subunit: LK421_02430.

Compounds on the reference map, across all species:
CO2; Pyruvate; Acetyl-CoA; Acetate; Oxaloacetate; Glycine; Glyoxylate; Formate; L-Serine; Formaldehyde; Phosphoenolpyruvate; L-Tyrosine; D-Fructose 6-phosphate; Tetrahydrofolate; Glycerone phosphate; D-Glyceraldehyde 3-phosphate; Methanol; 5,10-Methylenetetrahydrofolate; (S)-Malate; Hydroxypyruvate; Glycerone; 3-Phospho-D-glycerate; D-Ribulose 5-phosphate; Methylamine; Acetyl phosphate; D-Xylulose 5-phosphate; CO; D-Glycerate; 2-Oxoadipate; D-Fructose 1,6-bisphosphate; Tyramine; Dimethylamine; Trimethylamine; Sulfoacetaldehyde; 2-Phospho-D-glycerate; Methanofuran; Coenzyme F420; Formylmethanofuran; O-Phospho-L-serine; S-Formylglutathione; N-Methyl-L-glutamate; Reduced coenzyme F420; Trimethylamine N-oxide; 5,6,7,8-Tetrahydromethanopterin; 5-Formyl-5,6,7,8-tetrahydromethanopterin; Methane; 3-Phosphonooxypyruvate; Coenzyme M; 2-(Methylthio)ethanesulfonate; 5,10-Methenyltetrahydromethanopterin; L-Malyl-CoA; 5,10-Methylenetetrahydromethanopterin; 5-Methyl-5,6,7,8-tetrahydromethanopterin; Coenzyme B; 5-Amino-6-(1-D-ribitylamino)uracil; Coenzyme M 7-mercaptoheptanoylthreonine-phosphate heterodisulfide; 3-Sulfopyruvate; D-arabino-Hex-3-ulose 6-phosphate; (2R)-O-Phospho-3-sulfolactate; (2R)-3-Sulfolactate; S-(Hydroxymethyl)glutathione; (R)-(Homo)2-citrate; 2-Oxopimelate; 2-Oxosuberate; 7-Oxoheptanoic acid; 7-Mercaptoheptanoic acid; 7-Mercaptoheptanoylthreonine; (-)-threo-Iso(homo)2-citrate; (R)-(Homo)3-citrate; (-)-threo-Iso(homo)3-citrate; 5-Methyl-H4SPT; Tetrahydrosarcinapterin; Coenzyme F420-3; Coenzyme F420-1; Coenzyme F420-0; 7,8-Didemethyl-8-hydroxy-5-deazariboflavin; (2S)-Lactyl-2-diphospho-5'-guanosine; (2S)-2-Phospholactate; cis-(Homo)2-aconitate; cis-(Homo)3-aconitate; gamma-Glutamyltyramine; (5-Formylfuran-3-yl)methyl phosphate; [5-(Aminomethyl)furan-3-yl]methyl phosphate; [5-(Aminomethyl)furan-3-yl]methyl diphosphate; (4-{4-[2-(gamma-L-Glutamylamino)ethyl]phenoxymethyl}furan-2-yl)methanamine; 5-Amino-5-(4-hydroxybenzyl)-6-(D-ribitylimino)-5,6-dihydrouracil; Dehydro coenzyme F420-0; Enolpyruvoyl-2-diphospho-5'-guanosine

Name of this pathway: Methane metabolism - Coprococcus eutactus
KEGG pathway cev00680
Class: Metabolism > Energy metabolism

Methane is metabolized principally by methanotrophs and methanogens in the global carbon cycle. Methanotrophs consume methane as the only source of carbon, while methanogens produce methane as a metabolic byproduct. Methylotrophs, which are microorganisms that can obtain energy for growth by oxidizing one-carbon compounds, such as methanol and methane, are situated between methanotrophs and methanogens. Methanogens can obtain energy for growth by converting a limited number of substrates to methane under anaerobic conditions. Three types of methanogenic pathways are known: CO2 to methane, methanol to methane, and acetate to methane. Methanogens use 2-mercaptoethanesulfonate (CoM; coenzyme M) as the terminal methyl carrier in methanogenesis and have four enzymes for CoM biosynthesis. Coenzyme B-Coenzyme M heterodisulfide reductase (Hdr), requiring for the final reaction steps of methanogenic pathway, is divided into two types: cytoplasmic HdrABC in most methanogens and membrane-bound HdrED in Methanosarcina species. In methanotrophs and methyltrophs methane is oxidized to form formaldehyde, which is at the diverging point for further oxidation to CO2 for energy source and assimilation for biosynthesis. There are three pathways that convert formaldehyde to C2 or C3 compounds: serine pathway, ribulose monophosphate pathway, and xylulose monophosphate pathway. The first two pathways are found in prokaryotes and the third is found in yeast. As a special case of methylotrophs, various amines can be used as carbon sources in trimethylamine metabolism.

Modules complete in this genome:
Serine biosynthesis, glycerate-3P => serine (M00020)

Related pathways:
Glycolysis / Gluconeogenesis; Pentose phosphate pathway; Glycine, serine and threonine metabolism; Lysine biosynthesis; Glyoxylate and dicarboxylate metabolism; Other carbon fixation pathways; Riboflavin metabolism; Folate biosynthesis; Nitrogen metabolism; Sulfur metabolism
